Carbohydrate-active enzymes of one genome, by CAZy family (locus or protein name [GenBank protein]).
Glycoside Hydrolases (GH) in 54 proteins; GlycosylTransferases (GT) in 24 proteins; Polysaccharide Lyases (PL) in 2 proteins; Carbohydrate Esterases (CE) in 6 proteins; Auxiliary Activitys (AA) in 2 proteins; Carbohydrate-Binding Modules (CBM) in 13 proteins

GH1 (9): QE255_03390 [WPL29223.1]; QE255_00605 (LacG) [WPL28696.1]; QE255_11130 [WPL28236.1]; QE255_04545 [WPL29447.1]; QE255_03300 [WPL29205.1]; QE255_01055 (LacG) [WPL28785.1]; QE255_01890 [WPL28938.1]; QE255_08810 [WPL27817.1]; QE255_05210 [WPL29576.1]
GH2 (2): QE255_06225 [WPL29767.1]; QE255_06605 [WPL29839.1]
GH3 (2): QE255_03380 [WPL29221.1]; QE255_05195 [WPL29573.1]
GH4 (2): QE255_05910 [WPL29707.1]; QE255_04540 [WPL29446.1]
GH13 (4): QE255_02560 (TreC) [WPL29066.1]; QE255_02130 [WPL28984.1]; QE255_13315 [WPL28631.1]; QE255_07145 [WPL27501.1]
GH18+CBM12 (1): QE255_10940 [WPL28198.1]
GH18+CBM5 (2): QE255_03895 [WPL29321.1]; QE255_09465 [WPL27923.1]
GH23 (1): QE255_08700 [WPL27796.1]
GH28 (2): QE255_12170 [WPL28435.1]; QE255_12200 [WPL28440.1]
GH32 (1): QE255_00070 [WPL27447.1]
GH35 (2): QE255_11750 [WPL28356.1]; QE255_05220 [WPL29578.1]
GH36 (1): QE255_06220 [WPL29766.1]
GH38 (2): QE255_12290 [WPL28458.1]; QE255_13170 [WPL28602.1]
GH43 (1): QE255_11425 [WPL28293.1]
GH43+CBM91 (2): QE255_13055 [WPL28579.1]; QE255_12180 [WPL28437.1]
GH53+CBM61 (1): QE255_00620 [WPL28699.1]
GH65 (2): QE255_13280 [WPL28624.1]; QE255_02370 [WPL29031.1]
GH73 (5): QE255_12980 [WPL28566.1]; QE255_08185 [WPL27696.1]; QE255_02520 [WPL29058.1]; QE255_12975 [WPL28565.1]; QE255_00370 [WPL27419.1]
GH73+CBM50 (1): QE255_07600 [WPL27586.1]
GH73+CBM50+CBM50+CBM50+CBM50+CBM50+CBM50 (1): QE255_12400 [WPL28480.1]
GH88 (1): QE255_11745 [WPL28355.1]
GH92 (1): QE255_12305 [WPL28461.1]
GH105 (2): QE255_01555 [WPL28876.1]; QE255_12205 [WPL28441.1]
GH125 (1): QE255_12295 [WPL28459.1]
GH154 (1): QE255_11760 [WPL28358.1]
GH170 (3): QE255_03485 [WPL29242.1]; QE255_03315 [WPL29208.1]; QE255_07670 [WPL27600.1]
GT2 (9): QE255_09615 [WPL27952.1]; QE255_09705 [WPL27970.1]; QE255_02215 [WPL29000.1]; QE255_03075 [WPL29162.1]; QE255_04680 [WPL29472.1]; QE255_01740 [WPL28912.1]; QE255_09635 [WPL27956.1]; QE255_04685 [WPL29473.1]; QE255_09695 [WPL27968.1]
GT2+GT2 (1): QE255_09645 [WPL27958.1]
GT4 (3): QE255_09375 [WPL27907.1]; QE255_09370 [WPL27906.1]; QE255_04670 [WPL29470.1]
GT8 (2): QE255_06750 [WPL29864.1]; QE255_06755 [WPL29865.1]
GT28 (1): QE255_09870 (MurG) [WPL28000.1]
GT51 (3): QE255_07555 [WPL27577.1]; QE255_12275 [WPL28455.1]; QE255_04490 [WPL29436.1]
GT119 (3): QE255_06910 [WPL29894.1]; QE255_03100 [WPL29167.1]; QE255_07985 [WPL27656.1]
GTnc (2): QE255_04675 [WPL29471.1]; QE255_09700 [WPL27969.1]
PL8 (1): QE255_11685 [WPL28343.1]
PL9 (1): QE255_02975 [WPL29142.1]
CE4 (3): QE255_05260 [WPL29585.1]; QE255_04065 [WPL29355.1]; QE255_05270 [WPL29587.1]
CE8 (1): QE255_12190 (fragment) [WPL28439.1]
CE9 (1): QE255_08245 (NagA) [WPL27708.1]
CE12 (1): QE255_12255 [WPL28451.1]
AA10 (2): QE255_10950 [WPL28200.1]; QE255_09460 [WPL27922.1]
CBM34+GH13 (1): QE255_07000 [WPL29912.1]
CBM50 (4): QE255_07845 [WPL27632.1]; QE255_08600 [WPL27777.1]; QE255_08280 [WPL27714.1]; QE255_02800 [WPL29111.1]

This is Enterococcus lactis J-3-A.